Organism: Sutterella parvirubra YIT 11816. Proteins placed by automatic annotation (unreviewed entries).

Sub-pathway: L-glutamate 5-semialdehyde from L-glutamate
Step 1 of 2: glutamate 5-kinase (EC 2.7.2.11). Genes: proB (HMPREF9440_00439, H3KCI7)
  L-glutamate + ATP = L-glutamyl 5-phosphate + ADP [RHEA:14877]
Step 2 of 2: glutamate-5-semialdehyde dehydrogenase (EC 1.2.1.41). Genes: HMPREF9440_01339 (H3KF22)
  L-glutamate 5-semialdehyde + phosphate + NADP(+) = L-glutamyl 5-phosphate + NADPH + H(+) [RHEA:19541]

Sub-pathway: L-proline from L-glutamate 5-semialdehyde
Step 1 of 1: pyrroline-5-carboxylate reductase (EC 1.5.1.2). Genes: proC (HMPREF9440_01876, H3KGJ6)
  L-proline + NAD(+) = (S)-1-pyrroline-5-carboxylate + NADH + 2 H(+) [RHEA:14105]
  L-proline + NADP(+) = (S)-1-pyrroline-5-carboxylate + NADPH + 2 H(+) [RHEA:14109]

Pathway: L-proline biosynthesis (amino-acid biosynthesis) in Sutterella parvirubra YIT 11816.
